Phenylalanine, tyrosine and tryptophan biosynthesis - Aminirod propionatiphilus
KEGG pathway aprp00400
Organism: Aminirod propionatiphilus (Prokaryotes > Bacteria > Synergistota > Aminirod)
Derived from the reference map by orthology, which does not show that the pathway is active here.
Class: Metabolism > Amino acid metabolism

[Shikimate pathway, phosphoenolpyruvate + erythrose-4P => chorismate (module M00022, complete in this genome)]
1. Phosphoenolpyruvate + D-Erythrose 4-phosphate => 2-Dehydro-3-deoxy-D-arabino-heptonate 7-phosphate. Phosphoenolpyruvate + D-Erythrose 4-phosphate + H2O <=> 2-Dehydro-3-deoxy-D-arabino-heptonate 7-phosphate + Orthophosphate (R01826, EC 2.5.1.54). Catalysed by 3-deoxy-7-phosphoheptulonate synthase: aroF (KIH16_10615).
2. 2-Dehydro-3-deoxy-D-arabino-heptonate 7-phosphate => 3-Dehydroquinate. 2-Dehydro-3-deoxy-D-arabino-heptonate 7-phosphate <=> 3-Dehydroquinate + Orthophosphate (R03083, EC 4.2.3.4). Catalysed by shikimate kinase / 3-dehydroquinate synthase: KIH16_10590.
3. 3-Dehydroquinate <=> 3-Dehydroshikimate. 3-Dehydroquinate <=> 3-Dehydroshikimate + H2O (R03084, EC 4.2.1.10). Catalysed by 3-dehydroquinate dehydratase II: aroQ (KIH16_10585).
4. 3-Dehydroshikimate <=> Shikimate. Shikimate + NADP+ <=> 3-Dehydroshikimate + NADPH + H+ (R02413, EC 1.1.1.25). Catalysed by shikimate dehydrogenase: aroE (KIH16_10600).
5. Shikimate => Shikimate 3-phosphate. ATP + Shikimate <=> ADP + Shikimate 3-phosphate (R02412, EC 2.7.1.71). Catalysed by shikimate kinase / 3-dehydroquinate synthase: KIH16_10590.
6. Shikimate 3-phosphate <=> 5-O-(1-Carboxyvinyl)-3-phosphoshikimate. Phosphoenolpyruvate + Shikimate 3-phosphate <=> Orthophosphate + 5-O-(1-Carboxyvinyl)-3-phosphoshikimate (R03460, EC 2.5.1.19). Catalysed by 3-phosphoshikimate 1-carboxyvinyltransferase: aroA (KIH16_10605).
7. 5-O-(1-Carboxyvinyl)-3-phosphoshikimate => Chorismate. 5-O-(1-Carboxyvinyl)-3-phosphoshikimate <=> Chorismate + Orthophosphate (R01714, EC 4.2.3.5). Catalysed by chorismate synthase: aroC (KIH16_10595).

[Tryptophan biosynthesis, chorismate => tryptophan (module M00023, complete in this genome)]
1. Chorismate => Anthranilate. Chorismate + Ammonia <=> Anthranilate + Pyruvate + H2O (R00985, EC 4.1.3.27). Catalysed by anthranilate synthase component I: KIH16_10695; anthranilate synthase component II: KIH16_10690. Alternatively: Chorismate + L-Glutamine <=> Anthranilate + Pyruvate + L-Glutamate (R00986, EC 4.1.3.27). Catalysed by anthranilate synthase component I: KIH16_10695; anthranilate synthase component II: KIH16_10690.
2. Anthranilate <=> N-(5-Phospho-D-ribosyl)anthranilate. N-(5-Phospho-D-ribosyl)anthranilate + Diphosphate <=> Anthranilate + 5-Phospho-alpha-D-ribose 1-diphosphate (R01073, EC 2.4.2.18). Catalysed by anthranilate phosphoribosyltransferase: trpD (KIH16_10685).
3. N-(5-Phospho-D-ribosyl)anthranilate <=> 1-(2-Carboxyphenylamino)-1-deoxy-D-ribulose 5-phosphate (R03509, EC 5.3.1.24). Catalysed by phosphoribosylanthranilate isomerase: KIH16_10675.
4. 1-(2-Carboxyphenylamino)-1-deoxy-D-ribulose 5-phosphate <=> Indoleglycerol phosphate. 1-(2-Carboxyphenylamino)-1-deoxy-D-ribulose 5-phosphate <=> Indoleglycerol phosphate + CO2 + H2O (R03508, EC 4.1.1.48). Catalysed by indole-3-glycerol phosphate synthase: trpC (KIH16_10680).
5. Indoleglycerol phosphate <=> L-Tryptophan. L-Serine + Indoleglycerol phosphate <=> L-Tryptophan + D-Glyceraldehyde 3-phosphate + H2O (R02722, EC 4.2.1.20). Catalysed by tryptophan synthase alpha chain: trpA (KIH16_10665); tryptophan synthase beta chain: trpB (KIH16_10670), trpB (KIH16_13960).

[Tyrosine biosynthesis, chorismate => HPP => tyrosine (module M00025, partly present)]
1. Chorismate <=> Prephenate (R01715, EC 5.4.99.5). Catalysed by chorismate mutase / prephenate dehydratase: pheA (KIH16_10660).
2. Prephenate <=> 3-(4-Hydroxyphenyl)pyruvate. Prephenate + NAD+ <=> 3-(4-Hydroxyphenyl)pyruvate + CO2 + NADH + H+ (R01728, EC 1.3.1.12). Catalysed by prephenate dehydrogenase: KIH16_10610.
3. 3-(4-Hydroxyphenyl)pyruvate <=> L-Tyrosine. L-Tyrosine + 2-Oxoglutarate <=> 3-(4-Hydroxyphenyl)pyruvate + L-Glutamate (R00734, EC 2.6.1.1, 2.6.1.9). Catalysed by aspartate aminotransferase: KIH16_11890; histidinol-phosphate aminotransferase: KIH16_06295, hisC (KIH16_06860), hisC (KIH16_14015).

[Further reactions]
- Prephenate => Phenylpyruvate. Prephenate <=> Phenylpyruvate + H2O + CO2 (R01373, EC 4.2.1.51). Catalysed by chorismate mutase / prephenate dehydratase: pheA.
- Phenylpyruvate <=> L-Phenylalanine. L-Phenylalanine + 2-Oxoglutarate <=> Phenylpyruvate + L-Glutamate (R00694, EC 2.6.1.1, 2.6.1.9). Catalysed by aspartate aminotransferase: KIH16_11890; histidinol-phosphate aminotransferase: KIH16_06295, hisC.
- L-Arogenate => L-Phenylalanine. L-Arogenate <=> L-Phenylalanine + H2O + CO2 (R00691, EC 4.2.1.51). Catalysed by chorismate mutase / prephenate dehydratase: pheA.
- Indoleglycerol phosphate <=> Indole. Indoleglycerol phosphate <=> Indole + D-Glyceraldehyde 3-phosphate (R02340, EC 4.2.1.20). Catalysed by tryptophan synthase alpha chain: trpA; tryptophan synthase beta chain: trpB.
- Indole => L-Tryptophan. L-Serine + Indole <=> L-Tryptophan + H2O (R00674, EC 4.2.1.20). Catalysed by tryptophan synthase alpha chain: trpA; tryptophan synthase beta chain: trpB.

[Modules complete in this genome]
- Shikimate pathway, phosphoenolpyruvate + erythrose-4P => chorismate (M00022)
- Tryptophan biosynthesis, chorismate => tryptophan (M00023)
